# RNA polymerase - Ruminococcus torques
KEGG pathway rto03020
Organism: Ruminococcus torques (Prokaryotes > Bacteria > Clostridia > Mediterraneibacter)
Projected from a reference pathway through KEGG orthologs, so not all of it need apply to this organism.
Class: Genetic Information Processing > Transcription

[Genes]
- RTO_14650: DNA-directed RNA polymerase subunit beta [K03043; EC 2.7.7.6]
- RTO_14660: DNA-directed RNA polymerase subunit beta' [K03046; EC 2.7.7.6]
- RTO_27530: DNA-directed RNA polymerase, omega subunit [K03060; EC 2.7.7.6]
